# A6JVE1
Organism: Rattus norvegicus (translated from human by orthology)
Evidence: text mining, prediction, high-throughput screens or automatic expansion of pathway diagrams; not curated as such by hand
Identifier: A6JVE1

Text-mined or predicted regulation:
1. Transcription factors without a cited paper, each regulates transcription of A6JVE1: A6IHU9, Egr1, Foxa1, Gata2, Hnf4a, Prdm14, Tfap2c [PAZAR, DoRothEA confidence D]